# Cysteine and methionine metabolism - Granulicella tundricola
KEGG pathway acm00270
Organism: Granulicella tundricola (Prokaryotes > Bacteria > Acidobacteriota > Granulicella)
Derived from the reference map by orthology, which does not show that the pathway is active here.
Class: Metabolism > Amino acid metabolism

Cysteine and methionine are sulfur-containing amino acids. Cysteine is synthesized from serine through different pathways in different organism groups. In bacteria and plants, cysteine is converted from serine (via acetylserine) by transfer of hydrogen sulfide. In animals, methionine-derived homocysteine is used as sulfur source and its condensation product with serine (cystathionine) is converted to cysteine. Cysteine is metabolized to pyruvate in multiple routes. Methionine is an essential amino acid, which animals cannot synthesize. In bacteria and plants, methionine is synthesized from aspartate. S-Adenosylmethionine (SAM), synthesized from methionine and ATP, is a methyl group donor in many important transfer reactions including DNA methylation for regulation of gene expression. SAM may also be used to regenerate methionine in the methionine salvage pathway.

## Methionine biosynthesis, aspartate => homoserine => methionine (module M00017, partly present)
1. L-Aspartate => 4-Phospho-L-aspartate. ATP + L-Aspartate <=> ADP + 4-Phospho-L-aspartate (R00480, EC 2.7.2.4). Catalysed by aspartate kinase: AciX9_2988.
2. 4-Phospho-L-aspartate => L-Aspartate 4-semialdehyde. L-Aspartate 4-semialdehyde + Orthophosphate + NADP+ <=> 4-Phospho-L-aspartate + NADPH + H+ (R02291, EC 1.2.1.11). Catalysed by aspartate-semialdehyde dehydrogenase: AciX9_1177, AciX9_2987.
3. L-Aspartate 4-semialdehyde <=> L-Homoserine. L-Homoserine + NAD+ <=> L-Aspartate 4-semialdehyde + NADH + H+ (R01773, EC 1.1.1.3). Catalysed by homoserine dehydrogenase: AciX9_2867. Alternatively: L-Homoserine + NADP+ <=> L-Aspartate 4-semialdehyde + NADPH + H+ (R01775, EC 1.1.1.3). Catalysed by homoserine dehydrogenase: AciX9_2867.
4. L-Homoserine <=> O-Succinyl-L-homoserine. Succinyl-CoA + L-Homoserine <=> CoA + O-Succinyl-L-homoserine (R01777, EC 2.3.1.46). Catalysed by homoserine O-acetyltransferase/O-succinyltransferase: AciX9_0610, AciX9_0980.
5. O-Succinyl-L-homoserine => L-Cystathionine. Reaction R03260. No gene is listed for this step.
6. From the product of step 3: L-Homoserine => O-Phospho-L-homoserine. ATP + L-Homoserine <=> ADP + O-Phospho-L-homoserine (R01771, EC 2.7.1.39). Catalysed by homoserine kinase: AciX9_1796.
7. O-Phospho-L-homoserine => L-Cystathionine. Reaction R13363. No gene is listed for this step.
8. L-Cystathionine => L-Homocysteine. L-Cystathionine + H2O <=> L-Homocysteine + Ammonia + Pyruvate (R01286, EC 4.4.1.13). Catalysed by cysteine-S-conjugate beta-lyase: AciX9_3903.
9. L-Homocysteine => L-Methionine. 5-Methyltetrahydrofolate + L-Homocysteine <=> Tetrahydrofolate + L-Methionine (R00946, EC 2.1.1.13). Catalysed by 5-methyltetrahydrofolate--homocysteine methyltransferase: AciX9_1410, AciX9_1411; methionine synthase / methylenetetrahydrofolate reductase (NADH): AciX9_2604.

## Methionine degradation (module M00035, partly present)
1. L-Methionine => S-Adenosyl-L-methionine. Orthophosphate + Diphosphate + S-Adenosyl-L-methionine <=> ATP + L-Methionine + H2O (R00177, EC 2.5.1.6). Catalysed by S-adenosylmethionine synthetase: AciX9_0753.
2. S-Adenosyl-L-methionine => S-Adenosyl-L-homocysteine. Reaction R04858. No gene is listed for this step.
3. S-Adenosyl-L-homocysteine => L-Homocysteine. S-Adenosyl-L-homocysteine + H2O <=> Adenosine + L-Homocysteine (R00192, EC 3.13.2.1). Catalysed by adenosylhomocysteinase: AciX9_0735.
4. L-Serine + L-Homocysteine => L-Cystathionine. Reaction R01290. No gene is listed for this step.

## Further reactions
  5'-Methylthioadenosine => 5-Methylthio-D-ribose. 5'-Methylthioadenosine + H2O <=> Adenine + 5-Methylthio-D-ribose (R01401, EC 3.2.2.9). Catalysed by adenosylhomocysteine nucleosidase: AciX9_1596.
  5'-Methylthioadenosine => S-Methyl-5-thio-D-ribose 1-phosphate. 5'-Methylthioadenosine + Orthophosphate <=> Adenine + S-Methyl-5-thio-D-ribose 1-phosphate (R01402, EC 2.4.2.28). Catalysed by 5'-methylthioadenosine phosphorylase: AciX9_2822; purine-nucleoside/S-methyl-5'-thioadenosine phosphorylase / adenosine deaminase: AciX9_2593.
  S-Methyl-5-thio-D-ribose 1-phosphate <=> S-Methyl-5-thio-D-ribulose 1-phosphate (R04420, EC 5.3.1.23). Catalysed by methylthioribose-1-phosphate isomerase: AciX9_1259.
  S-Adenosyl-L-homocysteine => S-Ribosyl-L-homocysteine. S-Adenosyl-L-homocysteine + H2O <=> S-Ribosyl-L-homocysteine + Adenine (R00194, EC 3.2.2.9). Catalysed by adenosylhomocysteine nucleosidase: AciX9_1596.
  L-Cystathionine <=> L-Cysteine. L-Cystathionine + H2O <=> L-Cysteine + Ammonia + 2-Oxobutanoate (R01001, EC 4.4.1.1). Catalysed by cystathionine gamma-lyase: AciX9_2857, AciX9_3902.
  L-Serine <=> O-Acetyl-L-serine. L-Serine + Acetyl-CoA <=> O-Acetyl-L-serine + CoA (R00586, EC 2.3.1.30). Catalysed by serine O-acetyltransferase: AciX9_1867.
  L-Homoserine => O-Acetyl-L-homoserine. Acetyl-CoA + L-Homoserine <=> CoA + O-Acetyl-L-homoserine (R01776, EC 2.3.1.31). Catalysed by homoserine O-acetyltransferase/O-succinyltransferase: AciX9_0610, AciX9_0980.
  2-Oxobutanoate <=> (S)-2-Aminobutanoate. (S)-2-Aminobutanoate + 2-Oxoglutarate <=> 2-Oxobutanoate + L-Glutamate (R10991, EC 2.6.1.42). Catalysed by branched-chain amino acid aminotransferase: AciX9_3251.
  L-Cysteine <=> Pyruvate. L-Cysteine + H2O <=> Hydrogen sulfide + Pyruvate + Ammonia (R00782, EC 4.4.1.1, 4.4.1.13). Catalysed by cystathionine gamma-lyase: AciX9_2857, AciX9_3902; cysteine-S-conjugate beta-lyase: AciX9_3903.
  3-Sulfino-L-alanine => 3-Sulfinylpyruvate. 3-Sulfino-L-alanine + 2-Oxoglutarate <=> 3-Sulfinylpyruvate + L-Glutamate (R02619, EC 2.6.1.1). Catalysed by aspartate aminotransferase: AciX9_2835.
  L-Cysteine <=> Mercaptopyruvate. L-Cysteine + 2-Oxoglutarate <=> Mercaptopyruvate + Glutamate (R00896, EC 2.6.1.1). Catalysed by aspartate aminotransferase: AciX9_2835.
  L-Cysteate <=> 3-Sulfopyruvate. L-Cysteate + 2-Oxoglutarate <=> 3-Sulfopyruvate + L-Glutamate (R02433, EC 2.6.1.1). Catalysed by aspartate aminotransferase: AciX9_2835.
  L-Cystine => Thiocysteine. L-Cystine + H2O <=> Pyruvate + Ammonia + Thiocysteine (R02408, EC 4.4.1.1, 4.4.1.13). Catalysed by cystathionine gamma-lyase: AciX9_2857, AciX9_3902; cysteine-S-conjugate beta-lyase: AciX9_3903.
  L-Serine => Dehydroalanine. L-Serine <=> Dehydroalanine + H2O (R00590, EC 4.3.1.17). Catalysed by L-serine dehydratase: AciX9_1019.
  3-Phosphonooxypyruvate <=> 3-Phospho-D-glycerate. 3-Phospho-D-glycerate + NAD+ <=> 3-Phosphonooxypyruvate + NADH + H+ (R01513, EC 1.1.1.95). Catalysed by D-3-phosphoglycerate dehydrogenase / 2-oxoglutarate reductase: AciX9_3593.
  O-Acetyl-L-serine => S-Sulfo-L-cysteine. O-Acetyl-L-serine + Thiosulfate <=> S-Sulfo-L-cysteine + Acetate (R03132, EC 2.5.1.144). Catalysed by S-sulfo-L-cysteine synthase (O-acetyl-L-serine-dependent): AciX9_2862.
  L-Methionine S-oxide => L-Methionine. L-Methionine + Thioredoxin disulfide + H2O <=> L-Methionine S-oxide + Thioredoxin (R02025, EC 1.8.4.14). Catalysed by L-methionine (R)-S-oxide reductase: AciX9_2173.
  (2R)-3-Sulfolactate <=> 3-Sulfopyruvate. (2R)-3-Sulfolactate + NAD+ <=> 3-Sulfopyruvate + NADH + H+ (R07136, EC 1.1.1.37). Catalysed by malate dehydrogenase: AciX9_1376, AciX9_3119.

## Compounds on the reference map, across all species
S-Adenosyl-L-methionine; S-Adenosyl-L-homocysteine; Pyruvate; L-Alanine; L-Aspartate; Glutathione; Sulfate; L-Serine; L-Methionine; Sulfite; L-Cysteine; 2-Oxobutanoate; L-Homocysteine; 5'-Methylthioadenosine; 3-Phospho-D-glycerate; L-Homoserine; Hydrogen sulfide; Methanethiol; L-Aspartate 4-semialdehyde; L-Cystine; L-Cysteate; 3-Sulfino-L-alanine; D-Cysteine; Mercaptopyruvate; O-Acetyl-L-serine; O-Phospho-L-serine; O-Acetyl-L-homoserine; O-Phospho-L-homoserine; O-Succinyl-L-homoserine; S-Adenosylmethioninamine; 4-Methylthio-2-oxobutanoic acid; 1-Aminocyclopropane-1-carboxylate; L-Homocystine; Thiocysteine; Dehydroalanine; L-Cystathionine; (S)-2-Aminobutanoate; L-Methionine S-oxide; 4-Phospho-L-aspartate; 5-Methylthio-D-ribose; N-Formylmethionine; 3-Phosphonooxypyruvate; S-Inosyl-L-homocysteine; S-Ribosyl-L-homocysteine; S-Methyl-5-thio-D-ribose 1-phosphate; S-Methyl-5-thio-D-ribulose 1-phosphate; Nicotianamine; Aminoacyl-L-methionine; S-Glutathionyl-L-cysteine; 3-Sulfinylpyruvate; 3-Sulfopyruvate; 3-Mercaptolactate; S-Sulfo-L-cysteine; Ethylene; 3-(Methylthio)propanoate; Sulfur dioxide; 1-Deoxy-D-xylulose 5-phosphate; HSO3-; (S)-3-Sulfolactate; (2R)-3-Sulfolactate; 1,2-Dihydroxy-5-(methylthio)pent-1-en-3-one; 2,3-Diketo-5-methylthiopentyl-1-phosphate; 2-Hydroxy-3-keto-5-methylthiopentenyl-1-phosphate; N-Acyl-L-homoserine lactone; 5'-S-Methyl-5'-thioinosine; gamma-L-Glutamyl-L-2-aminobutyrate; Ophthalmate; S-Methyl-1-thio-D-xylulose 5-phosphate

## Related pathways
  Glycolysis / Gluconeogenesis; Alanine, aspartate and glutamate metabolism; Glycine, serine and threonine metabolism; Valine, leucine and isoleucine biosynthesis; Taurine and hypotaurine metabolism; Glutathione metabolism; Pyruvate metabolism; Propanoate metabolism; Pantothenate and CoA biosynthesis; Terpenoid backbone biosynthesis; Sulfur metabolism
